Pinene, camphor and geraniol degradation - Actinoallomurus sp. NBC_01490
KEGG pathway actq00907
Organism: Actinoallomurus sp. NBC_01490 (Prokaryotes > Bacteria > Actinomycetota > Actinoallomurus)
Genes are placed on KEGG's reference pathway by orthology. The organism may not use every step.
Class: Metabolism > Metabolism of terpenoids and polyketides

Reactions
* Geraniol => Geranial. Geraniol + NADP+ <=> Geranial + NADPH + H+ (R03581, EC 1.1.1.183). Catalysed by alcohol/geraniol dehydrogenase (NADP+): OG417_36320.
* 3-Hydroxy-3-(4-methylpent-3-en-1-yl)glutaryl-CoA => 7-Methyl-3-oxo-6-octenoyl-CoA. 3-Hydroxy-3-(4-methylpent-3-en-1-yl)glutaryl-CoA <=> 7-Methyl-3-oxo-6-octenoyl-CoA + Acetate (R08090, EC 4.1.3.4). Catalysed by hydroxymethylglutaryl-CoA lyase: OG417_04235, OG417_06695, OG417_39845, OG417_52190.
* 7-Methyl-3-oxo-6-octenoyl-CoA => 5-Methylhex-4-enoyl-CoA. 7-Methyl-3-oxo-6-octenoyl-CoA + CoA <=> 5-Methylhex-4-enoyl-CoA + Acetyl-CoA (R08091, EC 2.3.1.16). Catalysed by acetyl-CoA acyltransferase: OG417_15065, OG417_38665, OG417_40415, OG417_46040.
* (2E)-5-Methylhexa-2,4-dienoyl-CoA => 3-Hydroxy-5-methylhex-4-enoyl-CoA. (2E)-5-Methylhexa-2,4-dienoyl-CoA + H2O <=> 3-Hydroxy-5-methylhex-4-enoyl-CoA (R08093, EC 4.2.1.17). Catalysed by enoyl-CoA hydratase: OG417_16040, OG417_42120.
* 5-Methyl-3-oxo-4-hexenoyl-CoA => 3-Methylcrotonyl-CoA. 5-Methyl-3-oxo-4-hexenoyl-CoA + CoA <=> 3-Methylcrotonyl-CoA + Acetyl-CoA (R08095, EC 2.3.1.16). Catalysed by acetyl-CoA acyltransferase: OG417_15065, OG417_38665, OG417_40415, OG417_46040.
* cis-2-Methyl-5-isopropylhexa-2,5-dienoyl-CoA => 3-Hydroxy-2,6-dimethyl-5-methylene-heptanoyl-CoA. cis-2-Methyl-5-isopropylhexa-2,5-dienoyl-CoA + H2O <=> 3-Hydroxy-2,6-dimethyl-5-methylene-heptanoyl-CoA (R06411, EC 4.2.1.17). Catalysed by enoyl-CoA hydratase: OG417_16040, OG417_42120.
* trans-2-Methyl-5-isopropylhexa-2,5-dienoyl-CoA => 3-Hydroxy-2,6-dimethyl-5-methylene-heptanoyl-CoA. trans-2-Methyl-5-isopropylhexa-2,5-dienoyl-CoA + H2O <=> 3-Hydroxy-2,6-dimethyl-5-methylene-heptanoyl-CoA (R06412, EC 4.2.1.17). Catalysed by enoyl-CoA hydratase: OG417_16040, OG417_42120.
* Nerol => cis-Citral. Nerol + NADP+ <=> cis-Citral + NADPH + H+ (R08083, EC 1.1.1.183). Catalysed by alcohol/geraniol dehydrogenase (NADP+): OG417_36320.
